One subsystem of Path2Models BMID000000141759, a genome-scale metabolic model of Dictyostelium discoideum AX4: 5 reactions and 6 genes.
The model assigns no subsystems; reactions are grouped by the KEGG pathway of their KEGG reaction, so a group may be only a fragment of its pathway. Arrows are two-way because the pipeline did not curate directions.

- beta-D-glucose 6-phosphate(2-) <=> 1D-myo-inositol 3-phosphate(2-) in the intracellular. 1D-myo-inositol-3-phosphate lyase (isomerizing) (EC 5.5.1.4), encoded by ino1 [DDB_G0285505].
- H2O + 1D-myo-inositol 3-phosphate(2-) <=> myo-inositol + phosphate in the intracellular. 1D-myo-Inositol 3-phosphate phosphohydrolase (EC 3.1.3.25), encoded by impa1 [DDB_G0281239].
- H2O + dTDP-4-dehydro-6-deoxy-alpha-D-glucose <=> dTDP-alpha-D-glucose in the intracellular. dTDPglucose 4,6-hydro-lyase (EC 4.2.1.46), encoded by tgds [DDB_G0279465].
- H(+) + beta-D-glucose 6-phosphate(2-) + ADP <=> ATP + D-glucopyranose in the intracellular. ATP:D-glucose 6-phosphotransferase (EC 2.7.1.1, 2.7.1.2), encoded by DDB_G0281523.
- beta-D-glucose 6-phosphate(2-) <=> alpha-D-glucose 1-phosphate(2-) in the intracellular. alpha-D-Glucose 1-phosphate 1,6-phosphomutase (EC 5.4.2.2, 5.4.2.5), encoded by pgmB [DDB_G0280897] or pgmA [DDB_G0288483].

Genes: ino1, impa1, tgds, DDB_G0281523, pgmB, pgmA

Subsystem: Streptomycin biosynthesis